# LOC103322263 targets

Organism: Prunus mume
Source: PlantRegMap
Method: promoter motif matches that lie in conserved elements or pass the FunTFBS conservation filter

Targets with a functional binding site (FunTFBS) (27):
LOC103338699, LOC103337027, LOC103335227, LOC103343861, LOC103342743, LOC103341000, LOC103327789, LOC103332430, LOC103332525, LOC103321851, LOC103319102, LOC103341715, LOC103327963, LOC103341767, LOC103337893, LOC103335063, LOC103337974, LOC103337493, LOC103329731, LOC103336076, LOC103328247, LOC103322341, LOC103335694, LOC103331491, LOC103337525,
LOC103330068, LOC103324097

Targets with a motif in a conserved element (82):
LOC103318770, LOC103319395, LOC103319575, LOC103319981, LOC103320554, LOC103320829, LOC103321264, LOC103321849, LOC103321850, LOC103322790, LOC103322913, LOC103323131, LOC103323660, LOC103324170, LOC103324180, LOC103324451, LOC103325705, LOC103327240, LOC103327241, LOC103327247, LOC103327548, LOC103327793, LOC103327800, LOC103328043, LOC103328054,
LOC103329969, LOC103330035, LOC103330434, LOC103330648, LOC103331681, LOC103331814, LOC103331906, LOC103332321, LOC103332988, LOC103332990, LOC103333144, LOC103333265, LOC103333509, LOC103333803, LOC103333810, LOC103334233, LOC103334473, LOC103334519, LOC103334812, LOC103336217, LOC103336239, LOC103336245, LOC103336303, LOC103336459, LOC103336573,
LOC103336862, LOC103337400, LOC103337492, LOC103337587, LOC103338072, LOC103338264, LOC103338630, LOC103339442, LOC103339514, LOC103340092, LOC103340480, LOC103340626, LOC103340696, LOC103340731, LOC103341105, LOC103342637, LOC103342698, LOC103342928, LOC103343180, LOC103343686, LOC107880081, LOC107880282, LOC107880507, LOC107880533, LOC107880771,
LOC107881343, LOC107881751, LOC107882024, TRNAC-GCA, TRNAP-AGG, TRNAP-UGG, TRNAT-UGU

Product: trihelix transcription factor ASR3
